Organism: Sulfurivirga caldicuralii. Proteins placed by automatic annotation (unreviewed entries).

Member: chorismate lyase (EC 4.1.3.40). Genes: ubiC (SAMN05443662_1592, A0A1N6H7K9)
  chorismate = 4-hydroxybenzoate + pyruvate [RHEA:16505]
Member: 4-hydroxybenzoate polyprenyltransferase (EC 2.5.1.39). Genes: ubiA (SAMN05443662_1596, A0A1N6H7S2)
  all-trans-octaprenyl diphosphate + 4-hydroxybenzoate = 4-hydroxy-3-(all-trans-octaprenyl)benzoate + diphosphate [RHEA:27782]
Member: 2-methoxy-6-polyprenyl-1,4-benzoquinol methylase (EC 2.1.1.201); demethylmenaquinone methyltransferase (EC 2.1.1.163). Genes: ubiE (SAMN05443662_1345, A0A1N6GHN7)
  a 2-methoxy-6-(all-trans-polyprenyl)benzene-1,4-diol + S-adenosyl-L-methionine = a 5-methoxy-2-methyl-3-(all-trans-polyprenyl)benzene-1,4-diol + S-adenosyl-L-homocysteine + H(+) [RHEA:28286]
  a 2-demethylmenaquinol + S-adenosyl-L-methionine = a menaquinol + S-adenosyl-L-homocysteine + H(+) [RHEA:42640]
Member: 3-demethylubiquinol 3-O-methyltransferase (EC 2.1.1.64); 2-polyprenyl-6-hydroxyphenol methylase (EC 2.1.1.222). Genes: ubiG (SAMN05443662_1026, A0A1N6FCW0)
  a 3-demethylubiquinol + S-adenosyl-L-methionine = a ubiquinol + S-adenosyl-L-homocysteine + H(+) [RHEA:44380]
  a 3-(all-trans-polyprenyl)benzene-1,2-diol + S-adenosyl-L-methionine = a 2-methoxy-6-(all-trans-polyprenyl)phenol + S-adenosyl-L-homocysteine + H(+) [RHEA:31411]
Other members. Genes: ubiK (SAMN05443662_0368, A0A1N6DRW4), SAMN05443662_0707 (A0A1N6EPF8), SAMN05443662_0706 (A0A1N6EPK0), ubiJ (SAMN05443662_1346, A0A1N6GHR0), SAMN05443662_1347 (A0A1N6GI42)

Pathway: ubiquinone biosynthesis (cofactor biosynthesis) in Sulfurivirga caldicuralii.
